Organism: Cucumis sativus L.
Source: MapMan bin assignment (PLAZA 5.0)

Clade-A (17):
CsaV3_2G012970, CsaV3_5G003610, CsaV3_2G003830, CsaV3_7G002190, CsaV3_6G001310, CsaV3_3G049250, CsaV3_3G047950, CsaV3_3G001810, CsaV3_1G043400, CsaV3_1G004240, CsaV3_5G008290, CsaV3_3G010090, CsaV3_3G009600, CsaV3_6G006490, CsaV3_6G006110, CsaV3_3G012380, CsaV3_2G030340

Clade-B (13):
CsaV3_2G003780, CsaV3_3G001800, CsaV3_3G009660, CsaV3_3G016340, CsaV3_3G049230, CsaV3_4G037640, CsaV3_5G002880, CsaV3_5G003650, CsaV3_5G005390, CsaV3_5G014040, CsaV3_6G000460, CsaV3_6G035920, CsaV3_UNG166240

MapMan bin: RNA biosynthesis > transcriptional regulation > AHL transcription factor superfamily
Identifier: 15.5.8
Parent bin: RNA biosynthesis > transcriptional regulation
Child terms with annotated genes: RNA biosynthesis > transcriptional regulation > AHL transcription factor superfamily > clade-A transcription factor (AHL) (17); RNA biosynthesis > transcriptional regulation > AHL transcription factor superfamily > clade-B transcription factor (AHL) (13)
